Organism: Hyphomicrobium MC1, genome GCF_000253295.1 (Alphaproteobacteria); 2 of 3 orthologous groups of one pathway present.

- SrkA, Homoserine kinase (COG2334; EC 2.7.1.39): HYPMC_RS17525 (WP_013949395.1, 355 aa), HYPMC_RS19305 (WP_024276500.1, 323 aa)
  L-homoserine + ATP = O-phospho-L-homoserine + ADP + H(+)
- ThrC, Threonine synthase (COG0498; EC 4.2.3.1): HYPMC_RS19345 (WP_013949777.1, 471 aa)
  O-phospho-L-homoserine + H2O = L-threonine + phosphate
Not found in this genome: ThrB (COG0083)

Pathway or system: Threonine biosynthesis.
